MapMan bin: Coenzyme metabolism > iron-sulfur cluster assembly machinery > cytosolic CIA system > assembly phase > electron donor complex
Species: Oryza sativa Kitaake
Database: MapMan bin assignment (PLAZA 5.0)
Identifier: 7.11.3.1.1
Parent bin: Coenzyme metabolism > iron-sulfur cluster assembly machinery > cytosolic CIA system > assembly phase
Child terms with annotated genes: Coenzyme metabolism > iron-sulfur cluster assembly machinery > cytosolic CIA system > assembly phase > electron donor complex > component DRE2 (2); Coenzyme metabolism > iron-sulfur cluster assembly machinery > cytosolic CIA system > assembly phase > electron donor complex > component TAH18 (1)

Coenzyme metabolism > iron-sulfur cluster assembly machinery > cytosolic CIA system > assembly phase > electron donor complex > component DRE2 (2):
OsKitaake04g306600, OsKitaake04g313100

Coenzyme metabolism > iron-sulfur cluster assembly machinery > cytosolic CIA system > assembly phase > electron donor complex > component TAH18 (1):
- OsKitaake01g314900
